Lipid IV(A) biosynthesis in Burkholderia mallei ATCC 23344

Class: Glycolipid biosynthesis. Proteins placed by automatic annotation (unreviewed entries).

Sub-pathway: lipid IV(A) from (3R)-3-hydroxytetradecanoyl-[acyl-carrier-protein] and UDP-N-acetyl-alpha-D-glucosamine
Step 2 of 6: UDP-3-O-acyl-N-acetylglucosamine deacetylase (EC 3.5.1.108). Genes: wcbS (BMA2288, A0A0H2WJV0)
  a UDP-3-O-[(3R)-3-hydroxyacyl]-N-acetyl-alpha-D-glucosamine + H2O = a UDP-3-O-[(3R)-3-hydroxyacyl]-alpha-D-glucosamine + acetate [RHEA:67816]
Step 4 of 6: UDP-2,3-diacylglucosamine diphosphatase (EC 3.6.1.54). Genes: lpxH (BMA1660, A0A0H2WF79)
  UDP-2-N,3-O-bis[(3R)-3-hydroxytetradecanoyl]-alpha-D-glucosamine + H2O = 2-N,3-O-bis[(3R)-3-hydroxytetradecanoyl]-alpha-D-glucosaminyl 1-phosphate + UMP + 2 H(+) [RHEA:25213]
Step 6 of 6: tetraacyldisaccharide 4'-kinase (EC 2.7.1.130). Genes: lpxK (BMA2273, A0A0H2WKN8)
  a lipid A disaccharide + ATP = a lipid IVA + ADP + H(+) [RHEA:67840]
